Tetrahydrofolate biosynthesis in Capnocytophaga ochracea DSM 7271

Class: Cofactor biosynthesis. Proteins placed by automatic annotation (unreviewed entries).

Sub-pathway: 2-amino-4-hydroxy-6-hydroxymethyl-7,8-dihydropteridine diphosphate from 7,8-dihydroneopterin triphosphate
Step 3 of 4: dihydroneopterin aldolase (EC 4.1.2.25). Genes: Coch_1032 (C7M402)
  7,8-dihydroneopterin = 6-hydroxymethyl-7,8-dihydropterin + glycolaldehyde [RHEA:10540]

Sub-pathway: 5,6,7,8-tetrahydrofolate from 7,8-dihydrofolate
Step 1 of 1: dihydrofolate reductase (EC 1.5.1.3). Genes: Coch_0487 (C7M6R2)
  (6S)-5,6,7,8-tetrahydrofolate + NADP(+) = 7,8-dihydrofolate + NADPH + H(+) [RHEA:15009]

Not placed at a step:
Other members. Genes: Coch_1530 (C7M6U9)
